L-asparagine biosynthesis I

Organism: Coccomyxa subellipsoidea C-169
Source: CsubellipsoideaCyc 1.0 (computationally predicted pathway/genome database)

Steps:
1. L-glutamine + L-aspartate + ATP + H2O => H+ + L-glutamate + L-asparagine + diphosphate + AMP (EC 6.3.5.4; ASNSYNB-RXN)
   enzyme: L-aspartate:L-glutamine amido-ligase (AMP-forming), encoded by 31139, 57349, 52244; evidence: computational

Genes (3): 31139, 57349, 52244

Identifier: ASPARAGINE-BIOSYNTHESIS
Pathway class: L-asparagine Biosynthesis
Part of: superpathway of L-asparagine biosynthesis; superpathway of aspartate and asparagine biosynthesis
Linked pathways: L-aspartate -> L-aspartate biosynthesis
Evidence: computational

Summary:
Supporting evidence for this pathway in Coccomyxa subellipsoidea C-169: This pathway is on the list of Common Viridiplantae Pathways, which includes pathways that are thought to be present in all or most Viridiplantae species including algae. 

Summary from MetaCyc:

In both eukaryotes and prokaryotes, L-asparagine is biosynthesized from L-aspartate by amidation using L-glutamine as an amino group donor. In some organisms, including Escherichia coli, a second pathway exists that utilizes ammonia instead (see L-asparagine biosynthesis II).

In Escherichia coli asparagine synthetase B, encoded by EG10092, catalyzes this pathway, while asparagine synthetase A, encoded by EG10091, catalyzes the ammonia-dependent reaction. Null mutations in both genes result in asparagine auxotrophy, as does a null mutation only in EG10092 under conditions of ammonia-limited growth. A null mutation only in EG10091 has no observable phenotype.

The mammalian asparagine synthetase uses only cellular L-glutamine as amide donor. An archael-type asparagine synthetase has been crystallized [PMID 15039580].

The only known role of L-asparagine is incorporation into proteins.
